Glycogen metabolism in Mizuhopecten yessoensis

Class: Glycan biosynthesis. Proteins placed by automatic annotation (unreviewed entries).

Other members. Genes: KP79_PYT13212 (A0A210Q661), KP79_PYT13704 (A0A210R2F7)
